Araip.BW4SF targets
Arachis ipaensis, PlantRegMap

Method: promoter scan with the factor's binding motif, no further support

Genes with the motif in their promoter (1101):
Araip.0175F, Araip.01HLY, Araip.02WLY, Araip.0417M, Araip.0446X, Araip.054C3, Araip.05IYL, Araip.05JE5, Araip.0612H, Araip.06MWF, Araip.07I87, Araip.08K6G, Araip.08MMK, Araip.08NUR, Araip.08S2Q, Araip.0CW1D, Araip.0D0XR, Araip.0H2X8, Araip.0Q8IW, Araip.0QI44, Araip.0R6TT, Araip.0RA9U, Araip.0SN25, Araip.0VJ94, Araip.0Y4CE,
Araip.0Y9WP, Araip.0YB7K, Araip.0Z0A6, Araip.1047J, Araip.105BD, Araip.10BTM, Araip.1163V, Araip.124Z9, Araip.13P75, Araip.13TMR, Araip.14416, Araip.14ZCD, Araip.1618Q, Araip.16BZ6, Araip.16NEB, Araip.17FIZ, Araip.17GEB, Araip.17PG7, Araip.17PIN, Araip.18PQK, Araip.1D2TW, Araip.1D8JY, Araip.1E6PW, Araip.1H2FT, Araip.1IA8L,
Araip.1IH2T, Araip.1J1S7, Araip.1NA51, Araip.1NU1C, Araip.1QZ0D, Araip.1R9US, Araip.1T00H, Araip.1T8ET, Araip.1U5CY, Araip.1XP0B, Araip.21ZQM, Araip.22BNQ, Araip.254U2, Araip.2562Y, Araip.25L65, Araip.26HXI, Araip.27R71, Araip.288Y0, Araip.28PC1, Araip.28VMW, Araip.2974Q, Araip.2994S, Araip.29WLV, Araip.2B69S, Araip.2CR87,
Araip.2DF3R, Araip.2EF8E, Araip.2EL0K, Araip.2I18H, Araip.2JP5X, Araip.2K2FX, Araip.2M3GS, Araip.2SE7J, Araip.2SX8U, Araip.2U64E, Araip.2XQ9A, Araip.2Y16N, Araip.2Y7QG, Araip.307HK, Araip.30KDS, Araip.30N9D, Araip.31MV0, Araip.320J1, Araip.3230M, Araip.32AS0, Araip.32BMQ, Araip.32TI1, Araip.33549, Araip.33HFN, Araip.34LPA,
Araip.350CP, Araip.35TJL, Araip.35TTL, Araip.36PI6, Araip.37F7Z, Araip.37WLW, Araip.37Y7U, Araip.3815Q, Araip.387TH, Araip.389PD, Araip.38EB6, Araip.38U15, Araip.3AC4F, Araip.3B4QB, Araip.3C204, Araip.3C7BI, Araip.3F57L, Araip.3FR4J, Araip.3J0VQ, Araip.3M9Z5, Araip.3N7GN, Araip.3P183, Araip.3Q94J, Araip.3V1UN, Araip.3WN4K,
Araip.3Y88U, Araip.3Z1UD, Araip.40JWQ, Araip.40NB7, Araip.40S19, Araip.41F20, Araip.426A8, Araip.43MGU, Araip.44VYU, Araip.46D9X, Araip.46U9C, Araip.47HYK, Araip.49BHY, Araip.49ESP, Araip.49T7Y, Araip.4CP56, Araip.4DP2E, Araip.4E5JC, Araip.4F069, Araip.4H1ZU, Araip.4J7U0, Araip.4KZ9R, Araip.4NI21, Araip.4P18L, Araip.4P6HT,
Araip.4PC2S, Araip.4S4HU, Araip.4XC4P, Araip.4Y2LM, Araip.4ZH90, Araip.5012K, Araip.50DA0, Araip.50J2N, Araip.50LES, Araip.50QF7, Araip.50RQX, Araip.50ZEB, Araip.514QP, Araip.523EW, Araip.53KJT, Araip.53ZDZ, Araip.546LV, Araip.54KHI, Araip.57BIM, Araip.57X9L, Araip.57XX2, Araip.58W13, Araip.59SDT, Araip.59ZT3, Araip.5B0YH,
Araip.5B780, Araip.5BR6I, Araip.5CZ5R, Araip.5E976, Araip.5G2AK, Araip.5H75Y, Araip.5P3K3, Araip.5PQ0T, Araip.5Q8JC, Araip.5V540, Araip.5V5KD, Araip.5W7MZ, Araip.5W8ET, Araip.5XV5W, Araip.5YB59, Araip.5Z7Y8, Araip.60BT5, Araip.60P30, Araip.610IX, Araip.62MBG, Araip.63A67, Araip.63FSQ, Araip.63SLA, Araip.63YH8, Araip.63Z6H,
Araip.641U7, Araip.64A0F, Araip.64VMF, Araip.669GR, Araip.68GX8, Araip.68SYR, Araip.69KBB, Araip.69VRX, Araip.69YPH, Araip.6B24B, Araip.6BX1R, Araip.6D8Q6, Araip.6FE68, Araip.6MJ3F, Araip.6N93P, Araip.6PN0N, Araip.6Q4TC, Araip.6QJ24, Araip.6RZ29, Araip.6T797, Araip.6U6FM, Araip.6Z0A7, Araip.706JC, Araip.70LY3, Araip.71CN8,
Araip.71TMI, Araip.71YD3, Araip.71Z4W, Araip.72F7T, Araip.736UF, Araip.737CS, Araip.742BS, Araip.74F08, Araip.75D6G, Araip.75UXX, Araip.77CDS, Araip.77JHK, Araip.77K0V, Araip.78IC0, Araip.78XZ4, Araip.7AV6U, Araip.7B7QT, Araip.7C64M, Araip.7D21N, Araip.7DL1X, Araip.7E0C4, Araip.7EV22, Araip.7F1S1, Araip.7FI09, Araip.7JE55,
Araip.7JG0P, Araip.7K2Y6, Araip.7KZ68, Araip.7N3JM, Araip.7P6TN, Araip.7T4CY, Araip.7TI78, Araip.7V14Y, Araip.7WS9N, Araip.7XH09, Araip.7XZ0X, Araip.7Y8TT, Araip.7YJ6V, Araip.7Z04A, Araip.7ZJ03, Araip.7ZW9R, Araip.80EK5, Araip.80S1L, Araip.8213F, Araip.82MLJ, Araip.83XH1, Araip.84RUZ, Araip.86AI0, Araip.86EAD, Araip.87HRF,
Araip.87I3V, Araip.87KKE, Araip.89MN9, Araip.8CC6W, Araip.8F4YI, Araip.8F94K, Araip.8G6ZY, Araip.8H51Y, Araip.8N3M1, Araip.8NY8J, Araip.8PQ18, Araip.8PX5J, Araip.8RI4G, Araip.8U10R, Araip.8U122, Araip.8WB17, Araip.8X2JQ, Araip.8Z9LN, Araip.90Q37, Araip.90S60, Araip.9130E, Araip.91EPR, Araip.92AJE, Araip.94EYU, Araip.94IRW,
Araip.94J2H, Araip.95FLI, Araip.964T2, Araip.96JG1, Araip.96RR6, Araip.97NYT, Araip.97XAF, Araip.98AKT, Araip.98RS7, Araip.98XCL, Araip.99LV6, Araip.9AC4V, Araip.9D6D7, Araip.9D9Z5, Araip.9E07Y, Araip.9H0PH, Araip.9H8HA, Araip.9HK5C, Araip.9I6MP, Araip.9K3A2, Araip.9KX1N, Araip.9N7RJ, Araip.9P522, Araip.9R1LI, Araip.9U1VY,
Araip.9X0EY, Araip.9X9AL, Araip.9XA0M, Araip.A13MW, Araip.A1IL9, Araip.A1J22, Araip.A2H0N, Araip.A2MRT, Araip.A2ZFY, Araip.A50DX, Araip.A5ANI, Araip.A5J2J, Araip.A5KI4, Araip.A5TFY, Araip.A6CHJ, Araip.A7XQQ, Araip.A8MGW, Araip.A8XG7, Araip.A9V22, Araip.AA00I, Araip.AB9AG, Araip.AC6U3, Araip.ADV95, Araip.AFI6W, Araip.AH7CK,
Araip.AHD6I, Araip.AJE2H, Araip.AL44I, Araip.ALZ80, Araip.AMD1M, Araip.AP7L0, Araip.AQV0I, Araip.ART9V, Araip.AS134, Araip.ASJ70, Araip.ATP0U, Araip.AU1XF, Araip.AU4RC, Araip.AVM7M, Araip.AXA30, Araip.AZ45D, Araip.B05YD, Araip.B0CEW, Araip.B0EU0, Araip.B2SGM, Araip.B3LWY, Araip.B3TYP, Araip.B6F4A, Araip.B6KTX, Araip.B6W7Y,
Araip.B7MSZ, Araip.B7WZZ, Araip.B7X9J, Araip.B832X, Araip.B85JU, Araip.B85X3, Araip.BA81X, Araip.BE1DM, Araip.BE2FC, Araip.BG45W, Araip.BI64Q, Araip.BN2EB, Araip.BR60A, Araip.BT5XB, Araip.BW8DC, Araip.BZW38, Araip.C07Z7, Araip.C1BTX, Araip.C1GGI, Araip.C22VI, Araip.C2GKH, Araip.C3S8B, Araip.C3YWP, Araip.C4HFA, Araip.C4VS6,
Araip.C56IQ, Araip.C5NK9, Araip.C61HQ, Araip.C7E7A, Araip.C8G3X, Araip.C904C, Araip.C9NM5, Araip.CB5H2, Araip.CC9VW, Araip.CDN9A, Araip.CG626, Araip.CG62X, Araip.CIY2B, Araip.CJ98I, Araip.CNH4K, Araip.CP613, Araip.CP9VM, Araip.CS3IA, Araip.CS6U0, Araip.CU2QD, Araip.CU84M, Araip.CX59T, Araip.D1F84, Araip.D25IX, Araip.D2BGZ,
Araip.D2E5T, Araip.D2YT9, Araip.D319G, Araip.D47VS, Araip.D4SGT, Araip.D4SZE, Araip.D5FHV, Araip.D7G59, Araip.D7SFG, Araip.DAE26, Araip.DDJ8Y, Araip.DFS0G, Araip.DFU9Y, Araip.DH0V0, Araip.DIU2Z, Araip.DP132, Araip.DPG3Z, Araip.DSQ1W, Araip.DT0PI, Araip.DX3JC, Araip.DY4TJ, Araip.DZ3W8, Araip.E0DRL, Araip.E0E2F, Araip.E24Q0,
Araip.E2EFZ, Araip.E2GCB, Araip.E3A8Q, Araip.E5ASS, Araip.E6220, Araip.E6J32, Araip.E6QJ8, Araip.E6S85, Araip.E7EHV, Araip.E7JWF, Araip.E7TT5, Araip.E9AXW, Araip.EB969, Araip.EFI4Q, Araip.EHI93, Araip.EIT20, Araip.EJX2I, Araip.EM5KM, Araip.EMZ9F, Araip.EP8RW, Araip.EPG4S, Araip.ER14W, Araip.ER1FK, Araip.EV8CZ, Araip.EVS5T,
Araip.EY6KD, Araip.EYI9E, Araip.EZD13, Araip.EZE10, Araip.F05V5, Araip.F0M8P, Araip.F0NH9, Araip.F11A4, Araip.F29GY, Araip.F32LM, Araip.F3RJ4, Araip.F5UBU, Araip.F7FFL, Araip.F8GAV, Araip.F8YZF, Araip.FA339, Araip.FC9CV, Araip.FD1FI, Araip.FD5C5, Araip.FDN2A, Araip.FFK4T, Araip.FGM9R, Araip.FH5DK, Araip.FK11I, Araip.FK7M4,
Araip.FKX55, Araip.FMG1M, Araip.FMM6X, Araip.FPH7X, Araip.FR2GZ, Araip.FR8WJ, Araip.FS20H, Araip.FU0LN, Araip.FU7EH, Araip.FUD07, Araip.FW2PT, Araip.FW9CY, Araip.FWT5G, Araip.FY40B, Araip.FZB91, Araip.G039I, Araip.G0KGD, Araip.G0VQR, Araip.G18BD, Araip.G1LAC, Araip.G1NV7, Araip.G1YTA, Araip.G2F04, Araip.G4EGP, Araip.G4TIU,
Araip.G4WJC, Araip.G51E7, Araip.G5G6P, Araip.G638T, Araip.G6VTA, Araip.G7GBL, Araip.G8B8H, Araip.G8F2H, Araip.G8H3T, Araip.G8VKU, Araip.G8XIB, Araip.GB1RP, Araip.GEV2C, Araip.GFG34, Araip.GFH66, Araip.GGL85, Araip.GH0HA, Araip.GIA5A, Araip.GLD4G, Araip.GNB65, Araip.GQM3W, Araip.GT6PV, Araip.GYV1E, Araip.GZ37K, Araip.H10B8,
Araip.H244F, Araip.H24W2, Araip.H3TVG, Araip.H4T4I, Araip.H5056, Araip.H63GE, Araip.H743T, Araip.H78X2, Araip.H8D7D, Araip.H8VES, Araip.H9F54, Araip.HC9HQ, Araip.HF6E7, Araip.HH5TH, Araip.HHE4W, Araip.HI7YS, Araip.HJA4F, Araip.HK29J, Araip.HL2VX, Araip.HQ0LM, Araip.HVG2P, Araip.HWG6B, Araip.HY6NZ, Araip.I0JE4, Araip.I1AKK,
Araip.I206P, Araip.I253H, Araip.I2GNL, Araip.I4NIK, Araip.I54S8, Araip.I5L0K, Araip.I6KFJ, Araip.I7LMT, Araip.I85JY, Araip.I8Z18, Araip.I9ZJ3, Araip.IB6EY, Araip.IBW09, Araip.IBY8N, Araip.IF6JX, Araip.IJ253, Araip.IJL9S, Araip.IJP4H, Araip.IL0KC, Araip.IM3C8, Araip.IM4S2, Araip.IN643, Araip.INW07, Araip.IQB8N, Araip.IQV0U,
Araip.IRU7H, Araip.ISB2T, Araip.ITF7X, Araip.IWQ5Y, Araip.J07QT, Araip.J0ASE, Araip.J0R9C, Araip.J1CX1, Araip.J41VC, Araip.J456C, Araip.J49D8, Araip.J59GK, Araip.J5JWC, Araip.J6YBR, Araip.J82ZK, Araip.J9Q5A, Araip.J9UJ5, Araip.JBD8B, Araip.JBH22, Araip.JCX8D, Araip.JFB12, Araip.JFJ1E, Araip.JH135, Araip.JIQ05, Araip.JK8W3,
Araip.JL870, Araip.JM3RT, Araip.JM6K2, Araip.JQ179, Araip.JQ1G2, Araip.JR3QJ, Araip.JSB88, Araip.JU37R, Araip.JU3GD, Araip.JV78K, Araip.JW8ZC, Araip.JWW8T, Araip.JX1DN, Araip.JXH27, Araip.K1FJE, Araip.K2NTQ, Araip.K30XV, Araip.K468S, Araip.K47RK, Araip.K56L2, Araip.K58X9, Araip.K6C8R, Araip.K6JM6, Araip.K6NLX, Araip.K7ZBG,
Araip.K8CXS, Araip.KA49D, Araip.KAR07, Araip.KBI5C, Araip.KF9N2, Araip.KN5WP, Araip.KQ45Q, Araip.KQP8V, Araip.KTF4C, Araip.KTV0I, Araip.KVR5X, Araip.KWY24, Araip.KX9QW, Araip.KX9VE, Araip.KXN6B, Araip.L0ILA, Araip.L2VNX, Araip.L4FM2, Araip.L50X7, Araip.L52FQ, Araip.L56JQ, Araip.L5M22, Araip.L6AG1, Araip.L6GE9, Araip.L6VN3,
Araip.L74FF, Araip.L79BX, Araip.L8U1N, Araip.L8U3T, Araip.L8UGT, Araip.L9EA0, Araip.L9EZW, Araip.L9I8Z, Araip.LAZ31, Araip.LEG4Y, Araip.LH5V1, Araip.LH96N, Araip.LH9ET, Araip.LK5X5, Araip.LMH28, Araip.LQQ2K, Araip.LU4T9, Araip.LV2K7, Araip.LV4HE, Araip.LVD63, Araip.M1A5L, Araip.M1RTA, Araip.M2GWH, Araip.M34EB, Araip.M3HWC,
Araip.M3R0P, Araip.M4HDH, Araip.M4P5P, Araip.M52V7, Araip.M5BXI, Araip.M5E56, Araip.M5J6B, Araip.M6LHL, Araip.M6TSV, Araip.M7BIH, Araip.M7E1H, Araip.MAC4S, Araip.MC8FW, Araip.MDC0I, Araip.ME04K, Araip.MJ7YV, Araip.MJE67, Araip.MK7I2, Araip.MKR00, Araip.MLW7G, Araip.MP018, Araip.MQB8Q, Araip.MQU8W, Araip.MX3LF, Araip.MZY1H,
Araip.N0MLS, Araip.N12FG, Araip.N12GY, Araip.N1ACS, Araip.N1KVL, Araip.N1N85, Araip.N253Z, Araip.N4CW3, Araip.N5HRY, Araip.N76GL, Araip.N86EW, Araip.N92ZX, Araip.N9DPA, Araip.NAD92, Araip.NB6U4, Araip.NB8V5, Araip.NBN2T, Araip.NF31G, Araip.NF80X, Araip.NG3LN, Araip.NGJ26, Araip.NH0MF, Araip.NH8PT, Araip.NHB47, Araip.NI6W7,
Araip.NKQ1H, Araip.NLB4R, Araip.NN2YD, Araip.NP0MM, Araip.NU0JV, Araip.NU6A6, Araip.NUQ2A, Araip.NW162, Araip.NW2X4, Araip.NWS2E, Araip.NXX37, Araip.NY165, Araip.NZ32C, Araip.P0NWF, Araip.P0XAQ, Araip.P2A6K, Araip.P2S3T, Araip.P307S, Araip.P35BF, Araip.P3DZD, Araip.P4JZF, Araip.P4NWA, Araip.P4VZZ, Araip.P53QL, Araip.P70G5,
Araip.P798Q, Araip.P89J0, Araip.P9GRX, Araip.PAQ5T, Araip.PB567, Araip.PBV3R, Araip.PCN2L, Araip.PF10Q, Araip.PF4SQ, Araip.PF66G, Araip.PI3IW, Araip.PK5R5, Araip.PK7XM, Araip.PKI4P, Araip.PM669, Araip.PMI93, Araip.PNG34, Araip.PQ6W2, Araip.PQX5S, Araip.PS70U, Araip.PSL8C, Araip.PU762, Araip.PW6DF, Araip.PX98L, Araip.PY9U5,
Araip.PYL12, Araip.Q1GLT, Araip.Q3CU1, Araip.Q3DGS, Araip.Q3IAU, Araip.Q3TVW, Araip.Q4ECM, Araip.Q5U4J, Araip.Q6R65, Araip.Q7BSV, Araip.Q7F6I, Araip.Q85BX, Araip.Q8TEG, Araip.QH8J7, Araip.QJ8TK, Araip.QK3HR, Araip.QLB7C, Araip.QLQ9F, Araip.QMC6Z, Araip.QP2R9, Araip.QRK37, Araip.QS8ER, Araip.QSV9J, Araip.QU734, Araip.R03HJ,
Araip.R13SF, Araip.R2KK0, Araip.R2S8V, Araip.R38XP, Araip.R39EK, Araip.R3WT8, Araip.R4D3I, Araip.R4HJN, Araip.R4XU0, Araip.R56PS, Araip.R5CHS, Araip.R88Z4, Araip.RB9V0, Araip.RD2PA, Araip.RDB35, Araip.RE496, Araip.RH7P8, Araip.RHC93, Araip.RI1U8, Araip.RM2YY, Araip.RPX2K, Araip.RQ18Z, Araip.RQP5I, Araip.RRZ48, Araip.RTJ8L,
Araip.RV8G3, Araip.RW4VT, Araip.RYG5D, Araip.RYM7Z, Araip.RZ4YD, Araip.S1G5A, Araip.S1Y13, Araip.S4TMD, Araip.S5MPL, Araip.S680P, Araip.S70M7, Araip.S90CY, Araip.SA2FR, Araip.SA4AT, Araip.SB24A, Araip.SBV0J, Araip.SC4NN, Araip.SCM79, Araip.SDT9P, Araip.SFT4V, Araip.SI55I, Araip.SID2L, Araip.SJ67A, Araip.SK1WX, Araip.SLU04,
Araip.SM7N6, Araip.SN134, Araip.SNJ74, Araip.SPY3R, Araip.SQ3RJ, Araip.SS7EV, Araip.SSU86, Araip.SWG9K, Araip.SXN7B, Araip.SYM3I, Araip.T07E1, Araip.T0HNQ, Araip.T17TA, Araip.T1E4E, Araip.T3PT5, Araip.T4IG6, Araip.T4PX0, Araip.T6R33, Araip.T6UB6, Araip.T70L5, Araip.T71DJ, Araip.T7JWJ, Araip.T95SX, Araip.T9C3C, Araip.T9CIX,
Araip.T9IV7, Araip.TAJ62, Araip.TC5IH, Araip.TC9TY, Araip.TD5CB, Araip.TG23L, Araip.TG6XK, Araip.TGK8L, Araip.TGZ8I, Araip.TH7G0, Araip.TH8PD, Araip.TI7MP, Araip.TK177, Araip.TL612, Araip.TM8D8, Araip.TPC1P, Araip.TXW4U, Araip.TYH3T, Araip.U07PR, Araip.U0DE7, Araip.U162Z, Araip.U20S9, Araip.U28CK, Araip.U5SI3, Araip.U6BEL,
Araip.UA2C6, Araip.UB1TB, Araip.UE0EF, Araip.UFN92, Araip.UIR82, Araip.UJ4AR, Araip.UL9IL, Araip.UR767, Araip.UR8PC, Araip.URF4R, Araip.UT0C7, Araip.UV71X, Araip.UV7J1, Araip.UY1TJ, Araip.V01G3, Araip.V0D3K, Araip.V14VA, Araip.V2TMV, Araip.V37LB, Araip.V3CT2, Araip.V3SRF, Araip.V3U5X, Araip.V3ZIE, Araip.V7MKS, Araip.V88QY,
Araip.V8XV6, Araip.V93CG, Araip.V9F2P, Araip.V9Y8M, Araip.VC1PN, Araip.VE4L8, Araip.VES4J, Araip.VFW02, Araip.VFX46, Araip.VG8QJ, Araip.VHN6L, Araip.VIE9M, Araip.VKX3X, Araip.VL63S, Araip.VM0EI, Araip.VS9P5, Araip.VTG8B, Araip.VUD15, Araip.VVB3A, Araip.VWN4D, Araip.VZ3WQ, Araip.VZZ1E, Araip.W08WJ, Araip.W0H6M, Araip.W0T1C,
Araip.W2C9M, Araip.W2FAF, Araip.W2QM3, Araip.W32UK, Araip.W48V2, Araip.W50YA, Araip.W52DQ, Araip.W5V9C, Araip.W69JT, Araip.W6BXS, Araip.W6MII, Araip.W7PK1, Araip.W8C6S, Araip.W8HBY, Araip.W966P, Araip.W9CUP, Araip.WB8ID, Araip.WBD2S, Araip.WH3YP, Araip.WI17V, Araip.WIR2G, Araip.WP1GX, Araip.WPE9X, Araip.WQK42, Araip.WRS65,
Araip.WTK6N, Araip.WUH5U, Araip.WV5H0, Araip.WY8S1, Araip.X149Y, Araip.X26S8, Araip.X4I37, Araip.X4LX7, Araip.X4M23, Araip.X4U9P, Araip.X6B1P, Araip.X7LJN, Araip.X8V7V, Araip.X963A, Araip.X9M41, Araip.XAB60, Araip.XAL5H, Araip.XC6R9, Araip.XE7B2, Araip.XK59I, Araip.XK6YL, Araip.XK7QJ, Araip.XN1E0, Araip.XP1UM, Araip.XQ4ME,
Araip.XR1MP, Araip.XT0QC, Araip.XT7UB, Araip.XZY3F, Araip.Y3M6J, Araip.Y41L7, Araip.Y4CF6, Araip.Y4U5Z, Araip.Y5VT5, Araip.Y6GWP, Araip.Y6IHQ, Araip.Y6M26, Araip.Y7NIY, Araip.Y8TFN, Araip.Y8TVB, Araip.Y9209, Araip.Y9HE8, Araip.Y9YGK, Araip.YB20N, Araip.YC14V, Araip.YE8NX, Araip.YF1BG, Araip.YF7G3, Araip.YG8BB, Araip.YH80N,
Araip.YJE3C, Araip.YJY2H, Araip.YKB6G, Araip.YKJ2J, Araip.YKK00, Araip.YN270, Araip.YPX45, Araip.YQP66, Araip.YR10J, Araip.YS9FA, Araip.YTW8M, Araip.YXB6F, Araip.YYW3B, Araip.YZ3J1, Araip.Z00HM, Araip.Z03P0, Araip.Z0JBJ, Araip.Z0Z1W, Araip.Z1QJG, Araip.Z1R94, Araip.Z2BGS, Araip.Z2CZQ, Araip.Z2J38, Araip.Z2Q5C, Araip.Z3978,
Araip.Z3CXG, Araip.Z3RIJ, Araip.Z5G6Y, Araip.Z5XRR, Araip.Z633N, Araip.Z770I, Araip.ZA1DN, Araip.ZAA0B, Araip.ZB86A, Araip.ZC61D, Araip.ZCE2V, Araip.ZGD89, Araip.ZH21L, Araip.ZI086, Araip.ZI1HK, Araip.ZKI33, Araip.ZLV6B, Araip.ZLY4Q, Araip.ZPH90, Araip.ZR1EV, Araip.ZR973, Araip.ZS58Q, Araip.ZS6W1, Araip.ZS7UI, Araip.ZU4AQ,
Araip.ZXQ9E
